Protein lipoylation via endogenous pathway in Nocardioides luti

Class: Protein modification. Proteins placed by automatic annotation (unreviewed entries).

Sub-pathway: protein N(6)-(lipoyl)lysine from octanoyl-[acyl-carrier-protein]
Step 1 of 2: lipoyl(octanoyl) transferase (EC 2.3.1.181). Genes: lipB (H5V45_20065, A0A7X0VCL5)
  octanoyl-[ACP] + L-lysyl-[protein] = N(6)-octanoyl-L-lysyl-[protein] + holo-[ACP] + H(+) [RHEA:17665]
Step 2 of 2: lipoyl synthase (EC 2.8.1.8). Genes: lipA (H5V45_20085, A0A7X0RM57)
  [[Fe-S] cluster scaffold protein carrying a second [4Fe-4S](2+) cluster] + N(6)-octanoyl-L-lysyl-[protein] + 2 oxidized [2Fe-2S]-[ferredoxin] + 2 S-adenosyl-L-methionine + 4 H(+) = [[Fe-S] cluster scaffold protein] + N(6)-[(R)-dihydrolipoyl]-L-lysyl-[protein] + 4 Fe(3+) + 2 hydrogen sulfide + 2 5'-deoxyadenosine + 2 L-methionine + 2 reduced [2Fe-2S]-[ferredoxin] [RHEA:16585]
